DTDP-L-rhamnose biosynthesis in Mycobacterium [tuberculosis] TKK-01-0051

Class: Carbohydrate biosynthesis. Proteins placed by automatic annotation (unreviewed entries).

Member: dTDP-4-dehydrorhamnose 3,5-epimerase (EC 5.1.3.13). Genes: K875_02523 (A0A051U5C5), K875_01227 (A0A051UJB0)
  dTDP-4-dehydro-6-deoxy-alpha-D-glucose = dTDP-4-dehydro-beta-L-rhamnose [RHEA:16969]
Other members. Genes: K875_01418 (A0A051UJU1)
